Phosphatidylinositol phosphate biosynthesis in Kribbella sandramycini

Class: Phospholipid metabolism. Proteins placed by automatic annotation (unreviewed entries).

Member. Genes: HPO96_12190 (A0A7Y4KYH6)
  1,2-di-(9Z-octadecenoyl)-sn-glycero-3-cytidine-5'-diphosphate + 1D-myo-inositol 3-phosphate = 1,2-di-(9Z-octadecenoyl)-sn-glycero-3-phospho-(1D-myo-inositol-3-phosphate) + CMP + H(+) [RHEA:61216]
  a CDP-1,2-diacyl-sn-glycerol + 1D-myo-inositol 3-phosphate = a 1,2-diacyl-sn-glycero-3-phospho-(1D-myo-inositol-3-phosphate) + CMP + H(+) [RHEA:60504]
